(R)-pantothenate biosynthesis in Mycobacterium pseudokansasii

Class: Cofactor biosynthesis. Proteins placed by automatic annotation (unreviewed entries).

Sub-pathway: (R)-pantoate from 3-methyl-2-oxobutanoate
Step 1 of 2: 3-methyl-2-oxobutanoate hydroxymethyltransferase (EC 2.1.2.11). Genes: panB (LAUMK142_03435, A0A498QW27)
  (6R)-5,10-methylene-5,6,7,8-tetrahydrofolate + 3-methyl-2-oxobutanoate + H2O = 2-dehydropantoate + (6S)-5,6,7,8-tetrahydrofolate [RHEA:11824]
Step 2 of 2: 2-dehydropantoate 2-reductase (EC 1.1.1.169). Genes: panE (LAUMK142_00735, A0A498QNB6), LAUMK142_02350 (A0A498QRD5)
  (R)-pantoate + NADP(+) = 2-dehydropantoate + NADPH + H(+) [RHEA:16233]

Sub-pathway: beta-alanine from L-aspartate
Step 1 of 1: aspartate 1-decarboxylase (EC 4.1.1.11). Genes: panD (LAUMK142_05285, A0A498QYX3)
  L-aspartate + H(+) = beta-alanine + CO2 [RHEA:19497]

Sub-pathway: (R)-pantothenate from (R)-pantoate and beta-alanine
Step 1 of 1: pantoate--beta-alanine ligase (AMP-forming) (EC 6.3.2.1). Genes: panC (LAUMK142_05286, A0A498R1H1)
  (R)-pantoate + beta-alanine + ATP = (R)-pantothenate + AMP + diphosphate + H(+) [RHEA:10912]
